MapMan bin: Chromatin organisation > post-translational histone modification > histone deacetylation > HD1 histone deacetylase family > class-I histone deacetylase activities > SNL-HDA19 histone deacetylase complex
Species: Solanum tuberosum
Database: MapMan bin assignment (PLAZA 5.0)
Identifier: 12.3.2.1.1.2
Parent bin: Chromatin organisation > post-translational histone modification > histone deacetylation > HD1 histone deacetylase family > class-I histone deacetylase activities
Child terms with annotated genes: Chromatin organisation > post-translational histone modification > histone deacetylation > HD1 histone deacetylase family > class-I histone deacetylase activities > SNL-HDA19 histone deacetylase complex > deacetylase component HDA19 (3); Chromatin organisation > post-translational histone modification > histone deacetylation > HD1 histone deacetylase family > class-I histone deacetylase activities > SNL-HDA19 histone deacetylase complex > key scaffold component SNL (2); Chromatin organisation > post-translational histone modification > histone deacetylation > HD1 histone deacetylase family > class-I histone deacetylase activities > SNL-HDA19 histone deacetylase complex > associated component SAP18 (1); Chromatin organisation > post-translational histone modification > histone deacetylation > HD1 histone deacetylase family > class-I histone deacetylase activities > SNL-HDA19 histone deacetylase complex > associated component SAP30 (2)

Chromatin organisation > post-translational histone modification > histone deacetylation > HD1 histone deacetylase family > class-I histone deacetylase activities > SNL-HDA19 histone deacetylase complex > deacetylase component HDA19 (3):
LOC102587267 LOC102605718 LOC102606021

Chromatin organisation > post-translational histone modification > histone deacetylation > HD1 histone deacetylase family > class-I histone deacetylase activities > SNL-HDA19 histone deacetylase complex > key scaffold component SNL (2):
LOC102584539, LOC102602535

Chromatin organisation > post-translational histone modification > histone deacetylation > HD1 histone deacetylase family > class-I histone deacetylase activities > SNL-HDA19 histone deacetylase complex > associated component SAP18 (1):
LOC102583352

Chromatin organisation > post-translational histone modification > histone deacetylation > HD1 histone deacetylase family > class-I histone deacetylase activities > SNL-HDA19 histone deacetylase complex > associated component SAP30 (2):
- LOC102590970 (uncharacterized LOC102590970)
- LOC102587819 (uncharacterized LOC102587819)
